L-methionine biosynthesis via de novo pathway in Athene cunicularia

Class: Amino-acid biosynthesis. Proteins placed by automatic annotation (unreviewed entries).

Sub-pathway: L-methionine from L-homocysteine (MetH route)
Step 1 of 1: methionine synthase (EC 2.1.1.13). Genes: MTR (A0A663MY50)
  (6S)-5-methyl-5,6,7,8-tetrahydrofolate + L-homocysteine = (6S)-5,6,7,8-tetrahydrofolate + L-methionine [RHEA:11172]

Not placed at a step:
Other members. Genes: LOC113489762 (A0A663N1I4)
